# DNA damage response > DNA repair mechanisms > photoreactivation

Organism: Ostreococcus lucimarinus
Source: MapMan bin assignment (Mercator4 X4, Ensembl Plants 39)

DNA damage response > DNA repair mechanisms > photoreactivation > 6-4-type photolyase (UVR3) (1):
OSTLU_31489

DNA damage response > DNA repair mechanisms > photoreactivation > class II photolyase (PHR1) (4):
OSTLU_36787, OSTLU_41733, OSTLU_30886, OSTLU_45715

Identifier: 14.5.1
Parent bin: DNA damage response > DNA repair mechanisms
Child terms with annotated genes: DNA damage response > DNA repair mechanisms > photoreactivation > 6-4-type photolyase (UVR3) (1); DNA damage response > DNA repair mechanisms > photoreactivation > class II photolyase (PHR1) (4)
